LPS lipid A biosynthesis in Rubritalea profundi

Class: Bacterial outer membrane biogenesis. Proteins placed by automatic annotation (unreviewed entries).

Member: UDP-3-O-(3-hydroxymyristoyl)glucosamine N-acyltransferase (EC 2.3.1.191). Genes: lpxD (BSZ32_16565, A0A2S7U5W0)
  a UDP-3-O-[(3R)-3-hydroxyacyl]-alpha-D-glucosamine + a (3R)-hydroxyacyl-[ACP] = a UDP-2-N,3-O-bis[(3R)-3-hydroxyacyl]-alpha-D-glucosamine + holo-[ACP] + H(+) [RHEA:53836]
